Phosphatidylinositol Phosphate Metabolism (SMP0087258, PW088277)

Organism: Bos taurus
Category: Metabolite Pathway / Metabolic
Propagated by homology from SMP0000463

Summary
Phosphatidylinositol phosphates, or phosphoinositides, are intracellular signaling lipids. Seven different phosphoinositides have been identified in mammals, each distinguished by the number and/or position of the phosphate groups on the inositol ring. The inositol can be mono-, di-, or triphosphorylated, with the remaining phosphoinositides being isomers of these three forms. Phosphoinositides regulate a variety of signal transduction processes, thus playing a number of important roles in the cell, such as actin cytoskeletal reorganization, membrane transport, and cell proliferation. They may also affect protein localization, aggregation, and activity by acting as secondary messengers. The ability of the cell to recognize the different types of phosphoinositides as different cellular signals means that their synthesis and metabolism must be tightly regulated. Synthesis begins with the attachment of an inositol phosphate head group to diacylglycerol via a phospholipase C enzyme, creating a phosphoinositide. Conversion between the different types of phosphoinositides is then done by a number of specific phosphoinositide kinases and phosphatases, which add (kinase) and remove (phosphatase) phosphates from the inositol ring. The specific localization and regulation of the phosphoinositide kinases and phosphatases thus controls the activity of the phosphoinositides. While the phosphoinositides are always located in the membrane, their particular kinases and phosphatases may be found in the cytoplasm or in the membrane of the cell or cell organelles.

Steps
1. myo-Inositol + CDP-DG(16:0/18:1(9Z)) => Cytidine monophosphate + PI(16:0/18:1(9Z)); catalysed by CDP-diacylglycerol--inositol 3-phosphatidyltransferase (CDIPT); EC 2.7.8.11; in Cell Membrane
2. Adenosine triphosphate + PI(16:0/18:1(9Z)) => Adenosine diphosphate + PIP[5'](16:0/18:1(9Z)); catalysed by Phosphatidylinositol 5-phosphate 4-kinase type-2 gamma (PIP4K2C); EC 2.7.1.68; in Cell Membrane
3. PIP[5'](16:0/18:1(9Z)) + Water => Phosphate + PI(16:0/18:1(9Z)); catalysed by Synaptojanin-1 (SYNJ1); EC 3.1.3.36; in Cell Membrane
4. Adenosine triphosphate + PI(16:0/18:1(9Z)) => Adenosine diphosphate + PIP[5'](16:0/18:1(9Z)); catalysed by Polyphosphoinositide phosphatase (VAC14, CCT3, SACM1L); EC 3.1.3.-; in Cell Membrane
5. PIP[5'](16:0/18:1(9Z)) + Adenosine triphosphate => Adenosine diphosphate + PIP2[4,5](16:0/18:1(9Z)); catalysed by Phosphatidylinositol 5-phosphate 4-kinase type-2 gamma (PIP4K2C); EC 2.7.1.149; in Cell Membrane
6. PIP2[4,5](16:0/18:1(9Z)) + Water => Phosphate + PIP[5'](16:0/18:1(9Z)); catalysed by Synaptojanin-1 (SYNJ1); EC 3.1.3.86; in Cell Membrane
7. PIP2[4,5](16:0/18:1(9Z)) + Water => PIP[4'](16:0/18:1(9Z)) + Phosphate; catalysed by Synaptojanin-1 (SYNJ1); EC 3.1.3.36; in Cell Membrane
8. PIP[4'](16:0/18:1(9Z)) + Adenosine triphosphate => Adenosine diphosphate + PIP2[4,5](16:0/18:1(9Z)); catalysed by Phosphatidylinositol 5-phosphate 4-kinase type-2 gamma (PIP4K2C); EC 2.7.1.68; in Cell Membrane
9. PIP2[4,5](16:0/18:1(9Z)) + Water => PIP[4'](16:0/18:1(9Z)) + Phosphate; catalysed by Synaptojanin-1 (SYNJ1); EC 3.1.3.36; in Cell Membrane
10. PIP[4'](16:0/18:1(9Z)) + Adenosine triphosphate => PIP2(16:0/18:1(9Z)) + Adenosine diphosphate; catalysed by Phosphatidylinositol 4,5-bisphosphate 3-kinase catalytic subunit alpha isoform (PIK3R1, PIK3CA); EC 2.7.1.153; in Cell Membrane
11. PIP2(16:0/18:1(9Z)) + Adenosine triphosphate => Adenosine diphosphate + PIP3(16:0/18:1(9Z)); catalysed by Phosphatidylinositol 5-phosphate 4-kinase type-2 gamma (PIP4K2C); EC 2.7.1.68; in Cell Membrane
12. PIP3(16:0/18:1(9Z)) + Water => Phosphate + PIP2[4,5](16:0/18:1(9Z)); catalysed by Tensin-1 (TNS1); in Cell Membrane
13. PIP2[4,5](16:0/18:1(9Z)) + Water => PIP[4'](16:0/18:1(9Z)) + Phosphate; catalysed by Synaptojanin-1 (SYNJ1); EC 3.1.3.86; in Cell Membrane
14. PIP[4'](16:0/18:1(9Z)) + Adenosine triphosphate => PIP2(16:0/18:1(9Z)) + Adenosine diphosphate; catalysed by Phosphatidylinositol 4-phosphate 3-kinase C2 domain-containing subunit alpha (PIK3CA, ERBB2); EC 2.7.1.154; in Cell Membrane
15. PIP2(16:0/18:1(9Z)) + Water => Phosphate + PIP(18:1(9Z)/16:0); catalysed by Inositol polyphosphate-4-phosphatase type II B (INPP4B); EC 3.1.3.66; in Cytosol
16. Adenosine triphosphate + PIP(18:1(9Z)/16:0) => PIP2(16:0/18:1(9Z)) + Adenosine diphosphate; catalysed by Phosphatidylinositol 5-phosphate 4-kinase type-2 gamma (PIP4K2C); EC 2.7.1.149; in Cytosol
17. PIP2(16:0/18:1(9Z)) + Water => PIP(18:1(9Z)/16:0) + Phosphate; catalysed by Synaptojanin-1 (SYNJ1); EC 3.1.3.36; in Cell Membrane
18. PIP(18:1(9Z)/16:0) + Adenosine triphosphate => PIP2(16:0/18:1(9Z)) + Adenosine diphosphate; catalysed by Phosphatidylinositol 5-phosphate 4-kinase type-2 gamma (PIP4K2C); EC 2.7.1.68; in Cell Membrane
19. PIP(18:1(9Z)/16:0) + Adenosine triphosphate => PIP2(16:0/18:1(9Z)) + Adenosine diphosphate; catalysed by 1-phosphatidylinositol 3-phosphate 5-kinase (CCT3, VAC14, SACM1L); EC 2.7.1.150; in Cell Membrane
20. PIP(18:1(9Z)/16:0) + Water => Phosphate + PI(16:0/18:1(9Z)); catalysed by Synaptojanin-1 (SYNJ1); EC 3.1.3.36; in Cell Membrane
21. Adenosine triphosphate + PI(16:0/18:1(9Z)) => PIP[4'](16:0/18:1(9Z)) + Adenosine diphosphate; catalysed by Phosphatidylinositol 4-kinase alpha (PI4KA); EC 2.7.1.67; in Cell Membrane
22. PIP[4'](16:0/18:1(9Z)) + Water => Phosphate + PI(16:0/18:1(9Z)); catalysed by Synaptojanin-1 (SYNJ1); EC 3.1.3.36; in Cell Membrane
23. Adenosine triphosphate + PI(16:0/18:1(9Z)) => PIP(18:1(9Z)/16:0) + Adenosine diphosphate; catalysed by Phosphatidylinositol 3-kinase catalytic subunit type 3 (BECN1, PIK3R4, PIK3CA, AMBRA1); EC 2.7.1.137; in Cell Membrane
24. Adenosine triphosphate + PI(16:0/18:1(9Z)) => PIP(18:1(9Z)/16:0) + Adenosine diphosphate; catalysed by Phosphatidylinositol 4,5-bisphosphate 3-kinase catalytic subunit alpha isoform (PIK3R1, PIK3CA); EC 2.7.1.153; in Cell Membrane
25. PIP2[4,5](16:0/18:1(9Z)) + Water => DG(16:0/18:1(9Z)/0:0) + Inositol 1,4,5-trisphosphate; catalysed by 1-phosphatidylinositol 4,5-bisphosphate phosphodiesterase beta-1 (PLCB1); EC 3.1.4.11; in Cell Membrane
26. PIP2[4,5](16:0/18:1(9Z)) + Adenosine triphosphate => Adenosine diphosphate + PIP3(16:0/18:1(9Z)); catalysed by Phosphatidylinositol 4,5-bisphosphate 3-kinase catalytic subunit alpha isoform (PIK3R1, PIK3CA); EC 2.7.1.153; in Cell Membrane
27. PIP3(16:0/18:1(9Z)) + Water => PIP2(16:0/18:1(9Z)) + Phosphate; catalysed by Synaptojanin-1 (SYNJ1); EC 3.1.3.36; in Cell Membrane
28. PIP3(16:0/18:1(9Z)) + Water => PIP2(16:0/18:1(9Z)) + Phosphate; catalysed by Synaptojanin-1 (SYNJ1); EC 3.1.3.36; in Cell Membrane
29. PIP3(16:0/18:1(9Z)) + Water => PIP2(16:0/18:1(9Z)) + Phosphate; catalysed by Synaptojanin-1 (SYNJ1); EC 3.1.3.86; in Cell Membrane

Linked pathways
Inositol Phosphate Metabolism (SMP0000462) via Inositol 1,4,5-trisphosphate, myo-Inositol

Proteins
Tensin-1 (TNS1, Q9GLM4); 1-phosphatidylinositol 4,5-bisphosphate phosphodiesterase beta-1 (PLCB1, P10894); CDP-diacylglycerol--inositol 3-phosphatidyltransferase (CDIPT, Q3T103); Receptor protein-tyrosine kinase (ERBB2, F1MCQ7); Synaptojanin-1 (SYNJ1, O18964); Inositol polyphosphate-4-phosphatase type II B (INPP4B, F1MNJ3); Phosphatidylinositol 3-kinase regulatory subunit alpha (PIK3R1, P23727); Phosphatidylinositol 5-phosphate 4-kinase type-2 gamma (PIP4K2C, Q0P5F7); T-complex protein 1 subunit gamma (CCT3, Q3T0K2); Phosphatidylinositide phosphatase SAC1 (SACM1L, A6QL88); Phosphatidylinositol 4-kinase alpha (PI4KA, F1MLV0); Protein VAC14 homolog (VAC14, A2VE70); PIK3R4 protein (PIK3R4, A6QLW1); Phosphatidylinositol 4,5-bisphosphate 3-kinase catalytic subunit alpha isoform (PIK3CA, P32871); Autophagy and beclin 1 regulator 1 (AMBRA1, F1MPW0); Beclin-1 (BECN1, Q4A1L4)

Metabolites
Adenosine diphosphate; Adenosine triphosphate; CDP-DG(16:0/18:1(9Z)); Cytidine monophosphate; DG(16:0/18:1(9Z)/0:0); Inositol 1,4,5-trisphosphate; PI(16:0/18:1(9Z)); PIP(18:1(9Z)/16:0); PIP2(16:0/18:1(9Z)); PIP2[4,5](16:0/18:1(9Z)); PIP3(16:0/18:1(9Z)); PIP[4'](16:0/18:1(9Z)); PIP[5'](16:0/18:1(9Z)); Phosphate; Water; myo-Inositol

References
PMID 19393038, PMID 9199318, PMID 1707345, PMID 1330535, PMID 1375321, PMID 11023826, PMID 2455601, PMID 2211670